L-threonine biosynthesis in Corynebacterium spheniscorum

Class: Amino-acid biosynthesis. Proteins placed by automatic annotation (unreviewed entries).

Sub-pathway: L-threonine from L-aspartate
Step 1 of 5: aspartate kinase (EC 2.7.2.4). Genes: SAMN05660282_02165 (A0A1I2V8Y7)
  L-aspartate + ATP = 4-phospho-L-aspartate + ADP [RHEA:23776]
Step 2 of 5: aspartate-semialdehyde dehydrogenase (EC 1.2.1.11). Genes: asd (SAMN05660282_02164, A0A1I2VAJ8)
  L-aspartate 4-semialdehyde + phosphate + NADP(+) = 4-phospho-L-aspartate + NADPH + H(+) [RHEA:24284]
Step 3 of 5: homoserine dehydrogenase (EC 1.1.1.3). Genes: SAMN05660282_01171 (A0A1I2SJR5)
  L-homoserine + NAD(+) = L-aspartate 4-semialdehyde + NADH + H(+) [RHEA:15757]
  L-homoserine + NADP(+) = L-aspartate 4-semialdehyde + NADPH + H(+) [RHEA:15761]
Step 4 of 5: homoserine kinase (EC 2.7.1.39). Genes: thrB (SAMN05660282_01170, A0A1I2SK20)
  L-homoserine + ATP = O-phospho-L-homoserine + ADP + H(+) [RHEA:13985]
Step 5 of 5: threonine synthase (EC 4.2.3.1). Genes: SAMN05660282_00572 (A0A1I2QY08)
  O-phospho-L-homoserine + H2O = L-threonine + phosphate [RHEA:10840]
